Non-phosphorylated Entner-Doudoroff pathway in Desemzia incerta EGm139

Genome GCF_030126965.1 (Bacilli); 4 of 11 orthologous groups present.

- Gdh, Glucose 1-dehydrogenase (COG1063; EC 1.1.1.47): QNK01_RS01675 (WP_188204002.1, 382 aa)
  (1) D-glucose + NADP(+) = D-glucono-1,5-lactone + NADPH + H(+). (2) D-glucose + NAD(+) = D-glucono-1,5-lactone + NADH + H(+)
- GntF, Gluconate kinase (COG1070; EC 2.7.1.12): QNK01_RS01785 (WP_284029682.1, 512 aa)
  D-gluconate + ATP = 6-phospho-D-gluconate + ADP + H(+)
- Gad, Gluconate dehydratase (COG4948; EC 4.2.1.39): QNK01_RS04530 (WP_284030028.1, 381 aa)
  D-gluconate = 2-dehydro-3-deoxy-D-gluconate + H2O
- GarK, Glycerate 2-kinase (COG1929; EC 2.7.1.165): QNK01_RS04780 (WP_284030065.1, 378 aa)
  (R)-glycerate + ATP = (2R)-2-phosphoglycerate + ADP + H(+)
Not found in this genome: Gld (COG2303), Gnl (COG3386), GntK (COG3265), CutA (COG1529), CutB (COG1319), CutC (COG2080), GckA (COG2379)
